A KEGG organism pathway
Organism: Affinundibacterium cyanobacteriorum (Prokaryotes > Bacteria > Betaproteobacteria > Affinundibacterium)
Projected from a reference pathway through KEGG orthologs, so not all of it need apply to this organism.
Only part of this genome's gene assignments is listed here.

[Genes]
- flgA (RF679_08680): flagellar basal body P-ring formation protein FlgA [K02386]
- flgB (RF679_08685): flagellar basal-body rod protein FlgB [K02387]
- flgC (RF679_08690): flagellar basal-body rod protein FlgC [K02388]
- flgE (RF679_08700): flagellar hook protein FlgE [K02390]
- flgF (RF679_08705): flagellar basal-body rod protein FlgF [K02391]
- flgG (RF679_08710): flagellar basal-body rod protein FlgG [K02392]
- flgJ (RF679_08725): peptidoglycan hydrolase FlgJ [K02395]
- flgK (RF679_08730): flagellar hook-associated protein 1 [K02396]
- flgL (RF679_08735): flagellar hook-associated protein 3 FlgL [K02397]
- flgM (RF679_08675): negative regulator of flagellin synthesis FlgM [K02398]
- flhA (RF679_08640): flagellar biosynthesis protein FlhA [K02400]
- flhB (RF679_08635): flagellar biosynthesis protein FlhB [K02401]
- flhC (RF679_08565): flagellar transcriptional activator FlhC [K02402]
- flhD (RF679_08560): flagellar transcriptional activator FlhD [K02403]
- RF679_06610: flagellin [K02406]
- fliD (RF679_08060): flagellar hook-associated protein 2 [K02407]
- fliE (RF679_08030): flagellar hook-basal body complex protein FliE [K02408]
- fliF (RF679_08025): flagellar M-ring protein FliF [K02409]
- fliG (RF679_08020): flagellar motor switch protein FliG [K02410]
- RF679_08015: flagellar assembly protein FliH [K02411]
- fliI (RF679_08010): flagellum-specific ATP synthase [K02412; EC 7.4.2.8]
- fliJ (RF679_08005): flagellar protein FliJ [K02413]
- fliM (RF679_07990): flagellar motor switch protein FliM [K02416]
- fliN (RF679_07985): flagellar motor switch protein FliN [K02417]
- fliO (RF679_07980): flagellar protein FliO/FliZ [K02418]
- fliP (RF679_07975): flagellar biosynthesis protein FliP [K02419]
- fliQ (RF679_07970): flagellar biosynthesis protein FliQ [K02420]
- fliR (RF679_07965): flagellar biosynthesis protein FliR [K02421]
- fliS (RF679_08055): flagellar secretion chaperone FliS [K02422]
- RF679_08050: flagellar protein FliT [K02423]
- motB (RF679_08580): chemotaxis protein MotB [K02557]
- motD (RF679_08665): chemotaxis protein MotB [K02557]
- rpoD (RF679_10030): RNA polymerase primary sigma factor [K03086]
- rpoD (RF679_14330): RNA polymerase primary sigma factor [K03086]

The pathway described above: Flagellar assembly - Affinundibacterium cyanobacteriorum
KEGG pathway ucy02040
Class: Cellular Processes > Cell motility
